Arginine and proline metabolism in Desulfotomaculum alcoholivorax DSM 16058
Subsystem of EMBL GEMs Desulfotomaculum alcoholivorax DSM 16058, a genome-scale metabolic model of Desulfotomaculum alcoholivorax DSM 16058. It holds 35 reactions and 30 genes.
The model file names no subsystems; reactions are grouped by the subsystem or pathway that their identifiers have in BiGG, VMH, KEGG or MetaCyc, so a group may be only a fragment of its pathway.

1. Acetylornithine deacetylase (ACODA), EC 3.5.1.16
   N2-Acetyl-L-ornithine + H2O -> Acetate + Ornithine  (cytosol)

2. Ornithine carbamoyltransferase (OCBT), EC 2.1.3.3
   Carbamoyl phosphate + Ornithine <-> L-Citrulline + H+ + Phosphate  (cytosol)
   Genes: WP_027365171.1

3. Argininosuccinate synthase (ARGSS), EC 6.3.4.5
   L-Aspartate + ATP + L-Citrulline -> AMP + N(omega)-(L-Arginino)succinate + H+ + Diphosphate  (cytosol)
   Genes: WP_027365170.1

4. Argininosuccinate lyase (ARGSL), EC 4.3.2.1
   N(omega)-(L-Arginino)succinate <-> L-Arginine + Fumarate  (cytosol)
   Genes: WP_027363987.1

5. Arginine decarboxylase (ARGDC), EC 4.1.1.19
   L-Arginine + H+ -> Agmatine + CO2  (cytosol)
   Genes: WP_027364322.1 or WP_027364343.1

6. Agmatinase (AGMT), EC 3.5.3.11
   Agmatine + H2O -> Putrescine + Urea  (cytosol)
   Genes: WP_027364846.1 or WP_051273389.1

7. Putrescine Transaminase (PTRCTA), EC 2.6.1.82
   2-Oxoglutarate + Putrescine -> 4-Aminobutanal + L-Glutamate  (cytosol)
   Genes: WP_027364384.1

8. Aminobutyraldehyde dehydrogenase (ABUTD), EC 1.2.1.3
   4-Aminobutanal + H2O + NAD+ -> 4-Aminobutanoate + 2 H+ + NADH  (cytosol)
   Genes: WP_027363880.1

9. 4-aminobutyrate transaminase (ABTA), EC 2.6.1.19
   4-Aminobutanoate + 2-Oxoglutarate -> L-Glutamate + Succinic semialdehyde  (cytosol)
   Genes: WP_027364230.1 or WP_027364386.1

10. N-acetylglutamate synthase (ACGS), EC 2.3.1.1
   Acetyl-CoA + L-Glutamate -> N-Acetyl-L-glutamate + CoA + H+  (cytosol)
   Genes: WP_027364204.1 or WP_027365174.1

11. Acetylglutamate kinase (ACGK), EC 2.7.2.8
   N-Acetyl-L-glutamate + ATP -> N-Acetyl-L-glutamyl 5-phosphate + ADP  (cytosol)
   Genes: WP_027365173.1

12. N-acetyl-g-glutamyl-phosphate reductase (AGPR), EC 1.2.1.38
   N-Acetyl-L-glutamate 5-semialdehyde + NADP+ + Phosphate <-> N-Acetyl-L-glutamyl 5-phosphate + H+ + NADPH  (cytosol)
   Genes: WP_027365175.1

13. Acetylornithine transaminase (ACOTA), EC 2.6.1.11
   N2-Acetyl-L-ornithine + 2-Oxoglutarate <-> N-Acetyl-L-glutamate 5-semialdehyde + L-Glutamate  (cytosol)
   Genes: WP_027365172.1

14. Glutamate 5-kinase (GLU5K), EC 2.7.2.11
   ATP + L-Glutamate -> ADP + L-Glutamate 5-phosphate  (cytosol)
   Genes: WP_027366197.1

15. Glutamate-5-semialdehyde dehydrogenase (G5SD), EC 1.2.1.41
   L-Glutamate 5-phosphate + H+ + NADPH -> L-Glutamate 5-semialdehyde + NADP+ + Phosphate  (cytosol)
   Genes: WP_027366198.1

16. L-glutamate 5-semialdehyde dehydratase (spontaneous) (G5SADs)
   L-Glutamate 5-semialdehyde -> 1-Pyrroline-5-carboxylate + H+ + H2O  (cytosol)
   Genes: none (spontaneous)

17. Pyrroline-5-carboxylate reductase (P5CR), EC 1.5.1.2
   1-Pyrroline-5-carboxylate + 2 H+ + NADPH -> NADP+ + L-Proline  (cytosol)
   Genes: WP_027364833.1

18. Pyrroline-5-carboxylate reductase(nadh) (P5CRx), EC 1.5.99.8
   1-Pyrroline-5-carboxylate + 2 H+ + NADH -> NAD+ + L-Proline  (cytosol)
   Genes: WP_027364833.1

19. 2-keto-4-methylthiobutyrate transamination (UNK3), EC 2.6.1.5, 2.6.1.57
   L-Glutamate + 2-keto-4-methylthiobutyrate -> 2-Oxoglutarate + L-Methionine  (cytosol)
   Genes: WP_081411107.1

20. Ornithine transaminase (ORNTA), EC 2.6.1.13
   2-Oxoglutarate + Ornithine -> L-Glutamate + L-Glutamate 5-semialdehyde  (cytosol)
   Genes: WP_027364384.1 or WP_081410860.1

21. Gamma-hydroxybutyrate dehydrogenase (NADH) (GHBDHx), EC 1.1.1.61
   H+ + NADH + Succinic semialdehyde <-> Gamma-hydroxybutyrate + NAD+  (cytosol)

22. Spermidine synthase (SPMS), EC 2.5.1.16
   S-Adenosylmethioninamine + Putrescine -> 5-Methylthioadenosine + H+ + Spermidine  (cytosol)
   Genes: WP_027363896.1 or WP_027365444.1

23. 5  methylthioadenosine phosphorylase (MTAP), EC 2.4.2.28
   5-Methylthioadenosine + Phosphate -> Adenine + 5-Methylthio-5-deoxy-D-ribose 1-phosphate  (cytosol)
   Genes: WP_027363564.1

24. 5-methylthioribose-1-phosphate isomerase (MTRI), EC 5.3.1.23
   5-Methylthio-5-deoxy-D-ribose 1-phosphate <-> 5-Methylthio-5-deoxy-D-ribulose 1-phosphate  (cytosol)
   Genes: WP_027363563.1

25. 5-Methylthio-5-deoxy-D-ribulose 1-phosphate dehydratase (MDRPD), EC 4.2.1.109
   5-Methylthio-5-deoxy-D-ribulose 1-phosphate -> H2O + 2,3-diketo-5-methylthio-1-phosphopentane  (cytosol)

26. 2,3-diketo-5-methylthio-1-phosphopentane degradation reaction (DKMPPD3)
   3 H2O + 2 NAD+ + 2,3-diketo-5-methylthio-1-phosphopentane -> Formate + 4 H+ + 2 NADH + Phosphate + 2-keto-4-methylthiobutyrate  (cytosol)

27. L Arginine pyruvate transaminase (ARUH), EC 2.6.1.84
   L-Arginine + Pyruvate <-> L-Alanine + 2-Oxoarginine  (cytosol)

28. Oxoarginine decarboxylase (OARGDC), EC 4.1.1.75
   H+ + 2-Oxoarginine -> CO2 + 4-Guanidinobutanal  (cytosol)

29. 4 Guanidinobutanoate (GDBTALDH), EC 1.2.1.54
   H2O + NAD+ + 4-Guanidinobutanal -> 2 H+ + NADH + 4 Guanidinobutanoate  (cytosol)
   Genes: WP_027363880.1

30. 4-Guanidinobutanoate amidinohydrolase (GUDBUTNAH), EC 3.5.3.7
   H2O + 4 Guanidinobutanoate -> 4-Aminobutanoate + Urea  (cytosol)
   Genes: WP_027364846.1

31. Ornithine cyclodeaminase (ORNCD), EC 4.3.1.12
   Ornithine -> Ammonium + L-Proline  (cytosol)
   Genes: WP_081411012.1

32. Ornithine Decarboxylase (ORNDC), EC 4.1.1.17
   H+ + Ornithine -> CO2 + Putrescine  (cytosol)
   Genes: WP_027364322.1

33. Adenosylmethionine decarboxylase (ADMDC), EC 4.1.1.50
   S-Adenosyl-L-methionine + H+ -> S-Adenosylmethioninamine + CO2  (cytosol)
   Genes: WP_027364186.1

34. Aminopeptidase (pro-gly) (AMPTASEPG)
   H2O + L-Prolinylglycine -> Glycine + L-Proline  (cytosol)
   Genes: WP_027363428.1

35. Carbamoyl-phosphate synthase (glutamine-hydrolysing) (CBPS), EC 6.3.5.5
   2 ATP + L-Glutamine + H2O + Bicarbonate -> 2 ADP + Carbamoyl phosphate + L-Glutamate + 2 H+ + Phosphate  (cytosol)
   Genes: WP_027365142.1 and WP_027365143.1

Genes: WP_027364230.1, WP_027364386.1, WP_027363880.1, WP_027365173.1, WP_027364204.1, WP_027365174.1, WP_027365172.1, WP_027364186.1, WP_027364846.1, WP_051273389.1, WP_027365175.1, WP_027363428.1, WP_027364322.1, WP_027364343.1, WP_027363987.1, WP_027365170.1, WP_027365142.1, WP_027365143.1, WP_027366198.1, WP_027366197.1, WP_027363564.1, WP_027363563.1, WP_027365171.1, WP_081411012.1, WP_027364384.1, WP_081410860.1, WP_027364833.1, WP_027363896.1, WP_027365444.1, WP_081411107.1